# Peptidoglycan biosynthesis - Rothia aeria
KEGG pathway raj00550
Organism: Rothia aeria (Prokaryotes > Bacteria > Actinomycetota > Rothia)
Projected from a reference pathway through KEGG orthologs, so not all of it need apply to this organism.
Class: Metabolism > Glycan biosynthesis and metabolism

Peptidoglycan is a macromolecule made of long aminosugar strands cross-linked by short peptides. It forms the cell wall in bacteria surrounding the cytoplasmic membrane. The glycan strands are typically comprised of repeating N-acetylglucosamine (GlcNAc) and N-acetylmuramic acid (MurNAc) disaccharides. Each MurNAc is linked to a peptide of three to five amino acid residues. Disaccharide subunits are first assembled on the cytoplasmic side of the bacterial membrane on a polyisoprenoid anchor (lipid I and II). Polymerization of disaccharide subunits by transglycosylases and cross-linking of glycan strands by transpeptidases occur on the other side of the membrane. Bacterial cell wall biosynthesis inhibitors form a major class of antibiotics.

Reactions:
  UDP-N-acetyl-alpha-D-glucosamine => UDP-N-acetyl-3-(1-carboxyvinyl)-D-glucosamine. Phosphoenolpyruvate + UDP-N-acetyl-alpha-D-glucosamine <=> UDP-N-acetyl-3-(1-carboxyvinyl)-D-glucosamine + Orthophosphate (R00660, EC 2.5.1.7). Catalysed by UDP-N-acetylglucosamine 1-carboxyvinyltransferase: RA11412_2101.
  UDP-N-acetyl-3-(1-carboxyvinyl)-D-glucosamine => UDP-N-acetylmuramate. UDP-N-acetylmuramate + NAD+ <=> UDP-N-acetyl-3-(1-carboxyvinyl)-D-glucosamine + NADH + H+ (R03191, EC 1.3.1.98). Catalysed by UDP-N-acetylmuramate dehydrogenase: RA11412_2658.
  UDP-N-acetylmuramate => UDP-N-acetylmuramoyl-L-alanine. ATP + UDP-N-acetylmuramate + L-Alanine <=> ADP + Orthophosphate + UDP-N-acetylmuramoyl-L-alanine (R03193, EC 6.3.2.8). Catalysed by UDP-N-acetylmuramate--alanine ligase: RA11412_1404.
  UDP-N-acetylmuramoyl-L-alanine => UDP-N-acetylmuramoyl-L-alanyl-D-glutamate. ATP + UDP-N-acetylmuramoyl-L-alanine + D-Glutamate <=> ADP + Orthophosphate + UDP-N-acetylmuramoyl-L-alanyl-D-glutamate (R02783, EC 6.3.2.9). Catalysed by UDP-N-acetylmuramoylalanine--D-glutamate ligase: RA11412_1396.
  UDP-N-acetylmuramoyl-L-alanyl-gamma-D-glutamyl-L-lysine + D-Alanyl-D-alanine => UDPMurNAc(oyl-L-Ala-D-gamma-Glu-L-Lys-D-Ala-D-Ala). ATP + UDP-N-acetylmuramoyl-L-alanyl-gamma-D-glutamyl-L-lysine + D-Alanyl-D-alanine <=> ADP + Orthophosphate + UDPMurNAc(oyl-L-Ala-D-gamma-Glu-L-Lys-D-Ala-D-Ala) (R04573, EC 6.3.2.10). Catalysed by UDP-N-acetylmuramoyl-tripeptide--D-alanyl-D-alanine ligase: RA11412_1394.
  UDPMurNAc(oyl-L-Ala-D-gamma-Glu-L-Lys-D-Ala-D-Ala) + di-trans,poly-cis-Undecaprenyl phosphate => MurAc(oyl-L-Ala-D-gamma-Glu-L-Lys-D-Ala-D-Ala)-diphospho-undecaprenol. UDPMurNAc(oyl-L-Ala-D-gamma-Glu-L-Lys-D-Ala-D-Ala) + di-trans,poly-cis-Undecaprenyl phosphate <=> UMP + MurAc(oyl-L-Ala-D-gamma-Glu-L-Lys-D-Ala-D-Ala)-diphospho-undecaprenol (R05629, EC 2.7.8.13). Catalysed by phospho-N-acetylmuramoyl-pentapeptide-transferase: RA11412_1395.
  MurAc(oyl-L-Ala-D-gamma-Glu-L-Lys-D-Ala-D-Ala)-diphospho-undecaprenol => Undecaprenyl-diphospho-N-acetylmuramoyl-(N-acetylglucosamine)-L-alanyl-gamma-D-glutamyl-L-lysyl-D-alanyl-D-alanine. MurAc(oyl-L-Ala-D-gamma-Glu-L-Lys-D-Ala-D-Ala)-diphospho-undecaprenol + UDP-N-acetyl-alpha-D-glucosamine <=> Undecaprenyl-diphospho-N-acetylmuramoyl-(N-acetylglucosamine)-L-alanyl-gamma-D-glutamyl-L-lysyl-D-alanyl-D-alanine + UDP (R05662, EC 2.4.1.227). Catalysed by UDP-N-acetylglucosamine--N-acetylmuramyl-(pentapeptide) pyrophosphoryl-undecaprenol N-acetylglucosamine transferase: RA11412_1403.
  Undecaprenyl-diphospho-N-acetylmuramoyl-(N-acetylglucosamine)-L-alanyl-gamma-D-glutamyl-L-lysyl-D-alanyl-D-alanine => Undecaprenyl-diphospho-N-acetylmuramoyl-(N-acetylglucosamine)-L-alanyl-D-isoglutaminyl-L-lysyl-D-alanyl-D-alanine. ATP + Undecaprenyl-diphospho-N-acetylmuramoyl-(N-acetylglucosamine)-L-alanyl-gamma-D-glutamyl-L-lysyl-D-alanyl-D-alanine + Ammonia <=> ADP + Orthophosphate + Undecaprenyl-diphospho-N-acetylmuramoyl-(N-acetylglucosamine)-L-alanyl-D-isoglutaminyl-L-lysyl-D-alanyl-D-alanine (R05030, EC 6.3.5.13). Catalysed by lipid II isoglutaminyl synthase (glutamine-hydrolysing): RA11412_1918; lipid II isoglutaminyl synthase (glutamine-hydrolysing): RA11412_1919.
  UDP-N-acetylmuramoyl-L-alanyl-D-glutamate => UDP-N-acetylmuramoyl-L-alanyl-gamma-D-glutamyl-meso-2,6-diaminopimelate. ATP + UDP-N-acetylmuramoyl-L-alanyl-D-glutamate + meso-2,6-Diaminoheptanedioate <=> ADP + Orthophosphate + UDP-N-acetylmuramoyl-L-alanyl-gamma-D-glutamyl-meso-2,6-diaminopimelate (R02788, EC 6.3.2.13). Catalysed by UDP-N-acetylmuramoyl-L-alanyl-D-glutamate--2,6-diaminopimelate ligase: RA11412_1393.
  UDP-N-acetylmuramoyl-L-alanyl-gamma-D-glutamyl-meso-2,6-diaminopimelate + D-Alanyl-D-alanine => UDP-N-acetylmuramoyl-L-alanyl-D-glutamyl-6-carboxy-L-lysyl-D-alanyl-D-alanine. ATP + UDP-N-acetylmuramoyl-L-alanyl-gamma-D-glutamyl-meso-2,6-diaminopimelate + D-Alanyl-D-alanine <=> ADP + Orthophosphate + UDP-N-acetylmuramoyl-L-alanyl-D-glutamyl-6-carboxy-L-lysyl-D-alanyl-D-alanine (R04617, EC 6.3.2.10). Catalysed by UDP-N-acetylmuramoyl-tripeptide--D-alanyl-D-alanine ligase: RA11412_1394.
  UDP-N-acetylmuramoyl-L-alanyl-D-glutamyl-6-carboxy-L-lysyl-D-alanyl-D-alanine + di-trans,poly-cis-Undecaprenyl phosphate => Undecaprenyl-diphospho-N-acetylmuramoyl-L-alanyl-D-glutamyl-meso-2,6-diaminopimeloyl-D-alanyl-D-alanine. UDP-N-acetylmuramoyl-L-alanyl-D-glutamyl-6-carboxy-L-lysyl-D-alanyl-D-alanine + di-trans,poly-cis-Undecaprenyl phosphate <=> UMP + Undecaprenyl-diphospho-N-acetylmuramoyl-L-alanyl-D-glutamyl-meso-2,6-diaminopimeloyl-D-alanyl-D-alanine (R05630, EC 2.7.8.13). Catalysed by phospho-N-acetylmuramoyl-pentapeptide-transferase: RA11412_1395.
  Undecaprenyl-diphospho-N-acetylmuramoyl-L-alanyl-D-glutamyl-meso-2,6-diaminopimeloyl-D-alanyl-D-alanine => Undecaprenyl-diphospho-N-acetylmuramoyl-(N-acetylglucosamine)-L-alanyl-D-glutamyl-meso-2,6-diaminopimeloyl-D-alanyl-D-alanine. Undecaprenyl-diphospho-N-acetylmuramoyl-L-alanyl-D-glutamyl-meso-2,6-diaminopimeloyl-D-alanyl-D-alanine + UDP-N-acetyl-alpha-D-glucosamine <=> Undecaprenyl-diphospho-N-acetylmuramoyl-(N-acetylglucosamine)-L-alanyl-D-glutamyl-meso-2,6-diaminopimeloyl-D-alanyl-D-alanine + UDP (R05032, EC 2.4.1.227). Catalysed by UDP-N-acetylglucosamine--N-acetylmuramyl-(pentapeptide) pyrophosphoryl-undecaprenol N-acetylglucosamine transferase: RA11412_1403.
  UDP-N-acetyl-3-(1-carboxyvinyl)-D-glucosamine => UDP-N-acetylmuramate. UDP-N-acetylmuramate + NADP+ <=> UDP-N-acetyl-3-(1-carboxyvinyl)-D-glucosamine + NADPH + H+ (R03192, EC 1.3.1.98). Catalysed by UDP-N-acetylmuramate dehydrogenase: RA11412_2658.
  D-Alanine <=> D-Alanyl-D-alanine. ATP + 2 D-Alanine <=> ADP + Orthophosphate + D-Alanyl-D-alanine (R01150, EC 6.3.2.4). Catalysed by D-alanine-D-alanine ligase: RA11412_2097.
  trans,trans-Farnesyl diphosphate => di-trans,poly-cis-Undecaprenyl diphosphate. trans,trans-Farnesyl diphosphate + 8 Isopentenyl diphosphate <=> di-trans,poly-cis-Undecaprenyl diphosphate + 8 Diphosphate (R06447, EC 2.5.1.31). Catalysed by undecaprenyl diphosphate synthase: RA11412_1798.
  di-trans,poly-cis-Undecaprenyl diphosphate => di-trans,poly-cis-Undecaprenyl phosphate. di-trans,poly-cis-Undecaprenyl diphosphate + H2O <=> di-trans,poly-cis-Undecaprenyl phosphate + Orthophosphate (R05627, EC 3.6.1.27). Catalysed by undecaprenyl-diphosphatase: RA11412_1934.

Other genes on the map:
  RA11412_0429: cell division protein FtsW [K03588; EC 2.4.99.28]
  RA11412_1391: cell division protein FtsI [K03587; EC 3.4.16.4]
  RA11412_1392: cell division protein FtsI [K03587; EC 3.4.16.4]
  RA11412_0430: cell division protein FtsI [K05364]
  RA11412_0691: D-alanyl-D-alanine carboxypeptidase [K07259; EC 3.4.16.4, 3.4.21.-]
  RA11412_2528: D-alanyl-D-alanine carboxypeptidase [K07260; EC 3.4.17.14]
